MapMan bin: Cell cycle organisation > DNA replication > preinitiation > chromatin stabilizing factor (TSK)
Species: Solanum lycopersicum
Database: MapMan bin assignment (PLAZA 5.0)
Identifier: 13.2.1.7
Parent bin: Cell cycle organisation > DNA replication > preinitiation

Genes assigned to this bin (1):
- Solyc11g005690.3
